Organism: Anaerobium acetethylicum. Proteins placed by automatic annotation (unreviewed entries).

Sub-pathway: spermidine from putrescine
Step 1 of 1: spermidine synthase (EC 2.5.1.16). Genes: speE (SAMN05421730_1003178, A0A1D3TR14)
  S-adenosyl 3-(methylsulfanyl)propylamine + putrescine = S-methyl-5'-thioadenosine + spermidine + H(+) [RHEA:12721]

Pathway: spermidine biosynthesis (amine and polyamine biosynthesis) in Anaerobium acetethylicum.
